Exchange and demand reactions in Clostridium akagii DSM 12554
Subsystem of EMBL GEMs Clostridium akagii DSM 12554, a genome-scale metabolic model of Clostridium akagii DSM 12554. It holds 176 reactions.

Boundary reactions, extracellular space, both ways: D-Glucose; H2O; H+; 2 Hydroxymethyl phenol; 2-Phosphoglycolate; L-Leucine; 3'-AMP; 3'-cmp; 3'-GMP; 3 Hydroxyphenylacetic acid; 3'-UMP; 4-Hydroxybenzaldehyde; 4-Hydroxybenzoate; L-Alanine; Chloride; 5-Dehydro-D-gluconate; 6-Phospho-D-gluconate; Dextrin; Starch; L-Arabinose; L Arabinitol; 4-Aminobutanoate; Acetoacetate; Acetaldehyde; N-Acetyl-D-glucosamine; Acetate; Choline; Phosphate; Riboflavin; Ammonium; Adenine; Agmatine; D-Alanyl-D-alanine; D-Alanine; L-Glutamine; Glycine; L-Serine; L-Threonine; L-Arginine; Allantoin; Cys-Gly; Maltotriose; N-Acetyl-D-glucosamine(anhydrous)N-Acetylmuramic acid; D Arabinose; Fe3+; Arbutin; L-Lysine; Ornithine; Arsenite; Arsenate; Potassium; L-Proline; Cellobiose; Methanol; Alpha Methyl D glucoside; Beta Methylglucoside; Butyrate (n-C4:0); Benzaldehyde; Benzoate; Calcium; 1,5-Diaminopentane; Magnesium; Mn2+; Co2+; Zinc; Succinate; Formate; Oxalate; CO2; Cu2+; Cu+; O2; L-Glutamate; Deoxyribose; D-Serine; D-Galacturonate; Ethanolamine; Ethanol; H2; Formaldehyde; Fe2+; Enterochelin; Fe-enterobactin; Folate; D-Fructose; Galactomannan(n=4 repeat units mannose, alpha-1,4 man); Galactomannan (n=600 repeat units mannose, alpha-1,4 man); Galactomannan(n=6 repeat units mannose, alpha-1,4 man); Reduced glutathione; D-Gluconate; D-Glucuronate; Beta-1,3/1,4-glucan (Barley, n=6, Glc beta1->3,4 Glc); Beta-1,3/1,4-glucan (Barley, n=4, Glc beta1->3,4 Glc); Glycerol 3-phosphate; D-Glyceraldehyde; Glycine betaine; Glycerol; Oxidized glutathione; Hydrogen peroxide; Guanine; Hydrogen sulfide; Protoheme; 4-Hydroxyphenylacetate; Hydroquinone; Hypoxanthine; Hexanoate (n-C6:0); Taurine; L-Idonate; L-Isoleucine; Myo-Inositol; Lactose; Laminaribiose; Maltoheptaose; D-Mannose; Mannotetraose; Two linked disacharide pentapeptide murein units (uncrosslinked, middle of chain); Two disacharide linked murein units, pentapeptide crosslinked tetrapeptide (A2pm->D-ala) (middle of chain); Two disacharide linked murein units, pentapeptide corsslinked tripeptide (A2pm->A2pm) (middle of chain); Three linked disacharide pentapeptide murein units (uncrosslinked, middle of chain); Three disacharide linked murein units (pentapeptide crosslinked tetrapeptide (A2pm->D-ala) tetrapeptide corsslinked tetrapeptide (A2pm->D-ala)) (middle of chain); Two disacharide linked murein units, tetrapeptide corsslinked tetrapeptide (A2pm->D-ala) (middle of chain); Three disacharide linked murein units (tetrapeptide crosslinked tetrapeptide (A2pm->D-ala) & tetrapeptide corsslinked tetrapeptide (A2pm->D-ala)) (middle of chain); Two linked disacharide pentapeptide and tetrapeptide murein units (uncrosslinked, middle of chain); Two linked disacharide tetrapeptide murein units (uncrosslinked, middle of chain); Two linked disacharide tetrapeptide and tripeptide murein units (uncrosslinked, middle of chain); Two linked disacharide pentapeptide and tripeptide murein units (uncrosslinked, middle of chain); Melibiose; L-Methionine; L methionine R oxide; D-Mannitol; Molybdate; Undecaprenyl-diphospho-N-acetylmuramoyl-(N-acetylglucosamine)-L-ala-D-glu-meso-2,6-diaminopimeloyl-D-ala-D-ala; Undecaprenyl diphosphate; Methanesulfonate; Nicotinamide; Nitrite; Nitrate; Nitric oxide; Undecaprenyl diphosphate galactose-rhamnose-mannose-abequose-acetyl; L Ornithine; Phenylacetic acid; Phthiocerol dimycocerosate A (Mtb); Propionate (n-C3:0); Putrescine; Pullulan (n=1200 repeat units, alpha-1,4 and alph-1,6 bounds); Pyruvate; Sulfate; L-Tryptophan; L-Valine; Raffinose.
Boundary reactions, extracellular space, both ways: Ribitol; Spermidine; Urea; D-Ribose; L-Rhamnose; Salmochelin-S4-Fe-III; Salmochelin-S4; Salicin; D-Sorbitol; Sulfur; Toluene; Trehalose; Undecaprenyl phosphate; Uracil; Xanthine; Xylan (12 backbone units, 3 glcur side chain); Xylan (4 backbone units, 1 glcur side chain); Xylan (8 backbone units, 2 glcur side chain); Xylotriose; D-Xylose; Xylobiose.
Boundary reactions, cytosol, leaves the system: 4-Hydroxy-benzyl alcohol; 5'-deoxyribose; 4-hydroxy-5-methyl-3(2H)-furanone; Molybdate; Siroheme.